RNA processing > RNA 3'-end processing > snRNA maturation > DSP snRNA processing complex > component DSP3/SIEL
Brassica rapa, MapMan bin assignment (PLAZA 5.0)

Identifier: 16.3.2.1.3
Parent bin: RNA processing > RNA 3'-end processing > snRNA maturation > DSP snRNA processing complex

Genes assigned to this bin (1):
- BraA05t22910Z
